A KEGG organism pathway
Organism: 'Nostoc azollae' 0708 (Prokaryotes > Bacteria > Cyanobacteriota > Trichormus)
The steps and any description are KEGG's general ones. This genome's genes are matched to them by orthology.
Only part of this genome's gene assignments is listed here.

## Reactions
Enzyme N6-(dihydrolipoyl)lysine => Enzyme N6-(lipoyl)lysine. Enzyme N6-(dihydrolipoyl)lysine + NAD+ <=> Enzyme N6-(lipoyl)lysine + NADH + H+ (R07618, EC 1.8.1.4). Catalysed by dihydrolipoyl dehydrogenase: Aazo_0099.
(S)-3-Hydroxyisobutyrate <=> (S)-Methylmalonate semialdehyde. (S)-3-Hydroxyisobutyrate + NAD+ <=> (S)-Methylmalonate semialdehyde + NADH + H+ (R05066, EC 1.1.1.31). Catalysed by 3-hydroxyisobutyrate dehydrogenase: Aazo_3884.
(S)-Methylmalonate semialdehyde => Methylmalonate. (S)-Methylmalonate semialdehyde + NAD+ + H2O <=> Methylmalonate + NADH + H+ (R03869, EC 1.2.1.3). Catalysed by aldehyde dehydrogenase (NAD+): Aazo_2358.

The pathway described above: Valine, leucine and isoleucine degradation - 'Nostoc azollae' 0708
KEGG pathway naz00280
Class: Metabolism > Amino acid metabolism
